A KEGG organism pathway
Organism: Pantoea alfalfae (Prokaryotes > Bacteria > Enterobacteria > Pantoea)
The steps and any description are KEGG's general ones. This genome's genes are matched to them by orthology.

Reactions
* Formaldehyde => Formate. Formaldehyde + NAD+ + H2O <=> Formate + NADH + H+ (R00604, EC 1.2.1.46). Catalysed by glutathione-independent formaldehyde dehydrogenase: K6R05_19820.
* Chloroacetaldehyde => Chloroacetic acid. Chloroacetaldehyde + NAD+ + H2O <=> Chloroacetic acid + NADH + H+ (R05286, EC 1.2.1.3). Catalysed by aldehyde dehydrogenase (NAD+): K6R05_07175.
* Chloroacetic acid => Glycolate. Chloroacetic acid + H2O <=> Glycolate + Hydrochloric acid (R05287, EC 3.8.1.2). Catalysed by 2-haloacid dehalogenase: K6R05_07180, K6R05_19830.
* trans-3-Chloro-2-propene-1-ol => trans-3-Chloroallyl aldehyde. trans-3-Chloro-2-propene-1-ol + NAD+ <=> trans-3-Chloroallyl aldehyde + NADH + H+ (R05233, EC 1.1.1.1). Catalysed by S-(hydroxymethyl)glutathione dehydrogenase / alcohol dehydrogenase: K6R05_06405; acetaldehyde dehydrogenase / alcohol dehydrogenase: adhE (K6R05_08660); alcohol dehydrogenase, propanol-preferring: adhP (K6R05_08210).
* trans-3-Chloroallyl aldehyde => trans-3-Chloroacrylic acid. trans-3-Chloroallyl aldehyde + H2O <=> trans-3-Chloroacrylic acid + 2 H+ (R05237, EC 1.2.1.3). Catalysed by aldehyde dehydrogenase (NAD+): K6R05_07175.
* cis-3-Chloro-2-propene-1-ol => cis-3-Chloroallyl aldehyde. cis-3-Chloro-2-propene-1-ol + NAD+ <=> cis-3-Chloroallyl aldehyde + NADH + H+ (R05234, EC 1.1.1.1). Catalysed by S-(hydroxymethyl)glutathione dehydrogenase / alcohol dehydrogenase: K6R05_06405; acetaldehyde dehydrogenase / alcohol dehydrogenase: adhE; alcohol dehydrogenase, propanol-preferring: adhP.
* cis-3-Chloroallyl aldehyde => cis-3-Chloroacrylic acid. cis-3-Chloroallyl aldehyde + H2O <=> cis-3-Chloroacrylic acid + 2 H+ (R05238, EC 1.2.1.3). Catalysed by aldehyde dehydrogenase (NAD+): K6R05_07175.

Name of this pathway: Chloroalkane and chloroalkene degradation - Pantoea alfalfae
KEGG pathway palf00625
Class: Metabolism > Xenobiotics biodegradation and metabolism
